Phvul.008G144300 targets
Phaseolus vulgaris, PlantRegMap

Method: promoter motif matches that lie in conserved elements or pass the FunTFBS conservation filter

Targets with a functional binding site (FunTFBS) (19):
Phvul.002G095600 Phvul.002G137000 Phvul.003G019700 Phvul.003G081400 Phvul.004G051600 Phvul.004G109000 Phvul.004G173600 Phvul.005G172300 Phvul.005G174800 Phvul.006G018000 Phvul.007G100500 Phvul.008G197000 Phvul.008G253300 Phvul.009G060200 Phvul.009G061200 Phvul.009G155200 Phvul.010G083700 Phvul.010G090400 Phvul.011G180100

Targets with a motif in a conserved element (120):
Phvul.001G058400, Phvul.001G075000, Phvul.001G101500, Phvul.001G107600, Phvul.001G129300, Phvul.001G131000, Phvul.001G142900, Phvul.001G263900, Phvul.002G008900, Phvul.002G027300, Phvul.002G030800, Phvul.002G038800, Phvul.002G045600, Phvul.002G056300, Phvul.002G064400, Phvul.002G111700, Phvul.002G119900, Phvul.002G122700, Phvul.002G128700, Phvul.002G128900, Phvul.002G136600, Phvul.002G138100, Phvul.002G146900, Phvul.002G163600, Phvul.002G194000,
Phvul.002G202300, Phvul.002G203800, Phvul.002G220600, Phvul.002G261100, Phvul.002G313500, Phvul.002G313800, Phvul.003G024000, Phvul.003G047600, Phvul.003G058400, Phvul.003G061600, Phvul.003G078500, Phvul.003G096600, Phvul.003G118900, Phvul.003G150400, Phvul.003G190900, Phvul.003G197900, Phvul.003G217800, Phvul.003G236400, Phvul.003G270000, Phvul.003G280900, Phvul.003G289200, Phvul.004G007300, Phvul.004G037700, Phvul.004G089000, Phvul.004G143600,
Phvul.004G158800, Phvul.005G018500, Phvul.005G029800, Phvul.005G068500, Phvul.005G084600, Phvul.005G097800, Phvul.005G137100, Phvul.005G143400, Phvul.005G182900, Phvul.006G001900, Phvul.006G034400, Phvul.006G047400, Phvul.006G062200, Phvul.006G087500, Phvul.006G118100, Phvul.006G152900, Phvul.006G198200, Phvul.007G062000, Phvul.007G072400, Phvul.007G085600, Phvul.007G090800, Phvul.007G090900, Phvul.007G096300, Phvul.007G151100, Phvul.007G176100,
Phvul.007G196700, Phvul.007G215900, Phvul.007G224500, Phvul.007G236800, Phvul.007G280900, Phvul.008G015900, Phvul.008G048000, Phvul.008G061900, Phvul.008G087900, Phvul.008G155300, Phvul.008G161100, Phvul.008G189400, Phvul.008G192700, Phvul.008G210800, Phvul.008G214400, Phvul.008G220400, Phvul.008G231200, Phvul.008G234300, Phvul.009G003800, Phvul.009G011000, Phvul.009G012900, Phvul.009G032100, Phvul.009G055300, Phvul.009G085300, Phvul.009G104700,
Phvul.009G127200, Phvul.009G136400, Phvul.009G194900, Phvul.009G225000, Phvul.009G249600, Phvul.009G261500, Phvul.010G068300, Phvul.010G149700, Phvul.010G156600, Phvul.010G159700, Phvul.011G005000, Phvul.011G026600, Phvul.011G033400, Phvul.011G065500, Phvul.011G096000, Phvul.011G106300, Phvul.011G116800, Phvul.011G140800, Phvul.011G169200, Phvul.011G205700
